AMP biosynthesis via salvage pathway in Temnothorax longispinosus

Class: Purine metabolism. Proteins placed by automatic annotation (unreviewed entries).

Sub-pathway: AMP from adenine
Step 1 of 1: adenine phosphoribosyltransferase (EC 2.4.2.7). Genes: DBV15_07764 (A0A4S2L384)
  AMP + diphosphate = 5-phospho-alpha-D-ribose 1-diphosphate + adenine [RHEA:16609]

Sub-pathway: AMP from adenosine
Step 1 of 1: adenosine kinase (EC 2.7.1.20). Genes: DBV15_07083 (A0A4V3SBE6)
  adenosine + ATP = AMP + ADP + H(+) [RHEA:20824]
